Organism: Litomosoides sigmodontis. Proteins placed by automatic annotation (unreviewed entries).

Sub-pathway: isocitrate from oxaloacetate
Step 1 of 2: citrate synthase (unknown stereospecificity) (EC 2.3.3.16); citrate (Si)-synthase (EC 2.3.3.1). Genes: NLS_LOCUS7723 (A0A3P6TYK6)
  oxaloacetate + acetyl-CoA + H2O = citrate + CoA + H(+) [RHEA:16845]
Step 2 of 2: aconitate hydratase (EC 4.2.1.3). Genes: NLS_LOCUS5636 (A0A3P6TFU9)
  citrate = D-threo-isocitrate [RHEA:10336]

Sub-pathway: succinate from succinyl-CoA (ligase route)
Step 1 of 1: succinate--CoA ligase (ADP-forming) (EC 6.2.1.5); succinate--CoA ligase (GDP-forming) (EC 6.2.1.4). Genes: NLS_LOCUS6533 (A0A3P6TG84), NLS_LOCUS8767 (A0A3P6VEV9)
  succinate + ATP + CoA = succinyl-CoA + ADP + phosphate [RHEA:17661]
  GTP + succinate + CoA = succinyl-CoA + GDP + phosphate [RHEA:22120]

Sub-pathway: fumarate from succinate (eukaryal route)
Step 1 of 1: succinate dehydrogenase (EC 1.3.5.1). Genes: NLS_LOCUS1406 (A0A3P6SN96), NLS_LOCUS185 (A0A3P6TP33)
  a quinone + succinate = fumarate + a quinol [RHEA:40523]

Not placed at a step:
Other members. Genes: NLS_LOCUS489 (A0A3P6SMA9)

Pathway: tricarboxylic acid cycle (carbohydrate metabolism) in Litomosoides sigmodontis.
